One carbon pool by folate - Helicobacter heilmannii
KEGG pathway hhm00670
Organism: Helicobacter heilmannii (Prokaryotes > Bacteria > Campylobacterota > Helicobacter)
The steps and any description are KEGG's general ones. This genome's genes are matched to them by orthology.
Class: Metabolism > Metabolism of cofactors and vitamins

[Reactions]
* 5,10-Methylenetetrahydrofolate <=> 5,10-Methenyltetrahydrofolate. 5,10-Methylenetetrahydrofolate + NADP+ <=> 5,10-Methenyltetrahydrofolate + NADPH (R01220, EC 1.5.1.5). Catalysed by methylenetetrahydrofolate dehydrogenase (NADP+) / methenyltetrahydrofolate cyclohydrolase: BN341_15740.
* 5,10-Methenyltetrahydrofolate <=> 10-Formyltetrahydrofolate. 5,10-Methenyltetrahydrofolate + H2O <=> 10-Formyltetrahydrofolate + H+ (R01655, EC 3.5.4.9). Catalysed by methylenetetrahydrofolate dehydrogenase (NADP+) / methenyltetrahydrofolate cyclohydrolase: BN341_15740.
* L-Methionine => S-Adenosyl-L-methionine. Orthophosphate + Diphosphate + S-Adenosyl-L-methionine <=> ATP + L-Methionine + H2O (R00177, EC 2.5.1.6). Catalysed by S-adenosylmethionine synthetase: BN341_1490.
* 5,10-Methylenetetrahydrofolate <=> Tetrahydrofolate. 5,10-Methylenetetrahydrofolate + dUMP + NADPH + H+ <=> Tetrahydrofolate + dTMP + NADP+ (R06613, EC 2.1.1.148). Catalysed by thymidylate synthase (FAD): BN341_7070.
* Folinic acid => 5,10-Methenyltetrahydrofolate. ATP + Folinic acid + H+ <=> ADP + Orthophosphate + 5,10-Methenyltetrahydrofolate (R02301, EC 6.3.3.2). Catalysed by 5-formyltetrahydrofolate cyclo-ligase: BN341_19080.
* 5,10-Methenyltetrahydrofolate => Tetrahydrofolate. 5'-Phosphoribosylglycinamide + 5,10-Methenyltetrahydrofolate + H2O <=> 5'-Phosphoribosyl-N-formylglycinamide + Tetrahydrofolate (R04326, EC 2.1.2.2). Catalysed by phosphoribosylglycinamide formyltransferase 1: BN341_710, BN341_740.
* 10-Formyltetrahydrofolate <=> Tetrahydrofolate. 10-Formyltetrahydrofolate + 5'-Phosphoribosylglycinamide <=> Tetrahydrofolate + 5'-Phosphoribosyl-N-formylglycinamide (R04325, EC 2.1.2.2). Catalysed by phosphoribosylglycinamide formyltransferase 1: BN341_710, BN341_740.
